Organism: Alkalidesulfovibrio alkalitolerans DSM 16529. Proteins placed by automatic annotation (unreviewed entries).

Member: 6-carboxytetrahydropterin synthase (EC 4.1.2.50). Genes: dsat_1745 (S7TG79)
  7,8-dihydroneopterin 3'-triphosphate + H2O = 6-carboxy-5,6,7,8-tetrahydropterin + triphosphate + acetaldehyde + 2 H(+) [RHEA:27966]

Pathway: 7-cyano-7-deazaguanine biosynthesis (purine metabolism) in Alkalidesulfovibrio alkalitolerans DSM 16529.
